# Biotin metabolism - Amycolatopsis albispora
KEGG pathway aab00780
Organism: Amycolatopsis albispora (Prokaryotes > Bacteria > Actinomycetota > Amycolatopsis)
Derived from the reference map by orthology, which does not show that the pathway is active here.
Class: Metabolism > Metabolism of cofactors and vitamins

## Biotin biosynthesis, pimeloyl-ACP/CoA => biotin (module M00123, complete in this genome)
1) Pimeloyl-[acyl-carrier protein] => 8-Amino-7-oxononanoate. Pimeloyl-[acyl-carrier protein] + L-Alanine <=> 8-Amino-7-oxononanoate + Acyl-carrier protein + CO2 (R10124, EC 2.3.1.47). Catalysed by 8-amino-7-oxononanoate synthase: A4R43_18235, A4R43_27800.
2) New starting compound: Pimeloyl-CoA => 8-Amino-7-oxononanoate. Pimeloyl-CoA + L-Alanine <=> 8-Amino-7-oxononanoate + CoA + CO2 (R03210, EC 2.3.1.47). Catalysed by 8-amino-7-oxononanoate synthase: A4R43_18235, A4R43_27800.
3) 8-Amino-7-oxononanoate => 7,8-Diaminononanoate. S-Adenosyl-L-methionine + 8-Amino-7-oxononanoate <=> S-Adenosyl-4-methylthio-2-oxobutanoate + 7,8-Diaminononanoate (R03231, EC 2.6.1.62). Catalysed by adenosylmethionine---8-amino-7-oxononanoate aminotransferase: A4R43_17605.
4) 7,8-Diaminononanoate => Dethiobiotin. ATP + 7,8-Diaminononanoate + CO2 <=> ADP + Orthophosphate + Dethiobiotin (R03182, EC 6.3.3.3). Catalysed by dethiobiotin synthetase: A4R43_17595, A4R43_24800.
5) Dethiobiotin => Biotin. Dethiobiotin + Sulfur donor + 2 S-Adenosyl-L-methionine + 2 e- + 2 H+ <=> Biotin + 2 L-Methionine + 2 5'-Deoxyadenosine (R01078, EC 2.8.1.6). Catalysed by biotin synthase: A4R43_17590.

## Pimeloyl-ACP biosynthesis, BioC-BioH pathway, malonyl-ACP => pimeloyl-ACP (module M00572, partly present)
1) Malonyl-[acyl-carrier protein] => Malonyl-[acp] methyl ester. Reaction R09543. No gene is listed for this step.
2) Malonyl-[acp] methyl ester => 3-Ketoglutaryl-[acp] methyl ester. Malonyl-[acp] methyl ester + Malonyl-[acyl-carrier protein] <=> 3-Ketoglutaryl-[acp] methyl ester + CO2 + Acyl-carrier protein (R10115, EC 2.3.1.179). Catalysed by 3-oxoacyl-[acyl-carrier-protein] synthase II: A4R43_12645, A4R43_18085, A4R43_38625.
3) 3-Ketoglutaryl-[acp] methyl ester => 3-Hydroxyglutaryl-[acp] methyl ester. 3-Ketoglutaryl-[acp] methyl ester + NADPH + H+ <=> 3-Hydroxyglutaryl-[acp] methyl ester + NADP+ (R10116, EC 1.1.1.100). Catalysed by 3-oxoacyl-[acyl-carrier protein] reductase: A4R43_05355, A4R43_07340, A4R43_07365, A4R43_08340, A4R43_09160, A4R43_28230, A4R43_30620, fabG (A4R43_31090), A4R43_32205, A4R43_34300, A4R43_39090, A4R43_41805.
4) 3-Hydroxyglutaryl-[acp] methyl ester => Enoylglutaryl-[acp] methyl ester. Reaction R10117. No gene is listed for this step.
5) Enoylglutaryl-[acp] methyl ester => Glutaryl-[acp] methyl ester. Enoylglutaryl-[acp] methyl ester + NADPH + H+ <=> Glutaryl-[acp] methyl ester + NADP+ (R10118, EC 1.3.1.10). Catalysed by enoyl-[acyl-carrier protein] reductase I: A4R43_12615.
6) Glutaryl-[acp] methyl ester => 3-Ketopimeloyl-[acp] methyl ester. Glutaryl-[acp] methyl ester + Malonyl-[acyl-carrier protein] <=> 3-Ketopimeloyl-[acp] methyl ester + CO2 + Acyl-carrier protein (R10119, EC 2.3.1.179). Catalysed by 3-oxoacyl-[acyl-carrier-protein] synthase II: A4R43_12645, A4R43_18085, A4R43_38625.
7) 3-Ketopimeloyl-[acp] methyl ester => 3-Hydroxypimeloyl-[acp] methyl ester. 3-Ketopimeloyl-[acp] methyl ester + NADPH + H+ <=> 3-Hydroxypimeloyl-[acp] methyl ester + NADP+ (R10120, EC 1.1.1.100). Catalysed by 3-oxoacyl-[acyl-carrier protein] reductase: A4R43_05355, A4R43_07340, A4R43_07365, A4R43_08340, A4R43_09160, A4R43_28230, A4R43_30620, fabG, A4R43_32205, A4R43_34300, A4R43_39090, A4R43_41805.
8) 3-Hydroxypimeloyl-[acp] methyl ester => Enoylpimeloyl-[acp] methyl ester. Reaction R10121. No gene is listed for this step.
9) Enoylpimeloyl-[acp] methyl ester => Pimeloyl-[acyl-carrier protein] methyl ester. Enoylpimeloyl-[acp] methyl ester + NADPH + H+ <=> Pimeloyl-[acyl-carrier protein] methyl ester + NADP+ (R10122, EC 1.3.1.10). Catalysed by enoyl-[acyl-carrier protein] reductase I: A4R43_12615.
10) Pimeloyl-[acyl-carrier protein] methyl ester => Pimeloyl-[acyl-carrier protein]. Reaction R09725. No gene is listed for this step.

## Further reactions
  8-Amino-7-(carboxyamino)nonanoate => Dethiobiotin. 8-Amino-7-(carboxyamino)nonanoate + ATP <=> Dethiobiotin + ADP + Orthophosphate (R12934, EC 6.3.3.3). Catalysed by dethiobiotin synthetase: A4R43_17595, A4R43_24800.
  Biotin => Biotinyl-5'-AMP. ATP + Biotin <=> Diphosphate + Biotinyl-5'-AMP (R01074, EC 6.3.4.15). Catalysed by BirA family transcriptional regulator, biotin operon repressor / biotin---[acetyl-CoA-carboxylase] ligase: A4R43_35215.
  Biotinyl-5'-AMP => Holo-[carboxylase]. Biotinyl-5'-AMP + Apo-[carboxylase] <=> AMP + Holo-[carboxylase] (R05145, EC 6.3.4.15). Catalysed by BirA family transcriptional regulator, biotin operon repressor / biotin---[acetyl-CoA-carboxylase] ligase: A4R43_35215.
  Biotin sulfoxide => Biotin. Biotin sulfoxide + NADPH + H+ <=> Biotin + NADP+ + H2O (R10127, EC 1.-.-.-). Catalysed by biotin/methionine sulfoxide reductase: A4R43_37580.

## Modules complete in this genome
  Biotin biosynthesis, pimeloyl-ACP/CoA => biotin (M00123)
